Organism: Oryza meridionalis
Source: PlantRegMap
Method: promoter scan with the factor's binding motif, no further support

Genes with the motif in their promoter (335):
OMERI07G12920 OMERI02G06290 OMERI03G22930 OMERI12G01360 OMERI03G12460 OMERI01G13990 OMERI05G03410 OMERI10G03400 OMERI01G30160 OMERI06G02460 OMERI02G24620 OMERI02G11400 MED10 OMERI02G14390 NCRNA_679 MLO OMERI06G21110 OMERI03G01340 OMERI09G07040 OMERI01G38540 OMERI10G08480 OMERI09G07950 OMERI04G06570 OMERI04G19700 OMERI06G01450
OMERI04G13790 OMERI03G20560 NCRNA_1277 OMERI01G21450 OMERI02G01240 OMERI03G12260 OMERI06G06910 OMERI03G24880 OMERI01G01040 OMERI11G09880 OMERI01G09890 OMERI02G13700 OMERI10G14460 OMERI12G10570 OMERI01G41580 OMERI06G11470 OMERI08G15300 OMERI02G21580 OMERI07G04050 OMERI02G31180 OMERI01G16240 OMERI07G16980 OMERI11G02940 OMERI01G26940 OMERI05G05090
OMERI02G23140 OMERI02G28150 OMERI07G01220 OMERI06G07340 OMERI06G20550 OMERI02G20220 OMERI03G02770 OMERI03G09930 OMERI01G03520 OMERI12G05170 OMERI09G13960 NCRNA_880 OMERI03G20010 OMERI04G06840 OMERI12G13240 OMERI03G30410 OMERI01G03090 OMERI05G16230 OMERI07G22800 OMERI02G08220 OMERI01G27750 OMERI10G01120 OMERI03G19820 OMERI04G06860 OMERI07G15570
OMERI03G02920 OMERI05G05050 OMERI03G37500 NCRNA_1264 OMERI12G11120 OMERI10G03360 OMERI03G10310 OMERI04G12100 OMERI12G00310 OMERI08G08340 OMERI02G25150 OMERI11G17240 OMERI07G09620 OMERI10G13720 OMERI01G30670 OMERI01G21440 OMERI05G11530 OMERI07G04880 OMERI08G07280 OMERI07G07290 OMERI07G14450 OMERI05G04280 OMERI04G09080 OMERI05G21200 OMERI05G06590
OMERI12G05610 OMERI04G03170 OMERI05G08850 OMERI03G06100 NCRNA_1160 OMERI08G13800 OMERI06G10210 OMERI04G24550 NCRNA_6947 OMERI07G23300 OMERI03G21180 OMERI06G08020 OMERI01G07240 OMERI07G06880 OMERI06G19350 OMERI08G13320 OMERI12G10750 OMERI01G07320 OMERI02G34600 OMERI07G18280 OMERI09G11640 OMERI03G13860 OMERI09G01220 OMERI07G02480 OMERI09G04040
OMERI03G03040 OMERI12G10820 OMERI04G19240 NCRNA_930 OMERI01G31670 OMERI04G15040 OMERI10G09850 OMERI02G27880 OMERI03G19160 OMERI01G25950 OMERI10G15200 OMERI04G12250 OMERI09G04600 OMERI01G27580 OMERI03G13840 OMERI09G10370 OMERI12G06930 OMERI08G05180 OMERI12G02860 OMERI04G00540 OMERI08G06740 OMERI06G17320 OMERI03G09630 OMERI07G19890 OMERI12G09380
OMERI12G07440 OMERI04G22420 OMERI06G27060 OMERI10G10540 OMERI02G30750 OMERI11G09850 OMERI08G14310 OMERI10G13440 OMERI10G07320 OMERI11G03900 OMERI11G07390 OMERI11G07080 OMERI07G15060 OMERI04G22230 OMERI04G11690 OMERI09G08130 OMERI03G04690 OMERI01G03060 OMERI03G09640 OMERI01G10790 TRNA_121 OMERI09G07510 OMERI03G25110 OMERI11G00430 OMERI02G09270
OMERI02G23250 OMERI02G22660 OMERI01G12950 OMERI06G17630 PFK OMERI03G37930 OMERI04G20860 OMERI02G30760 OMERI02G35450 OMERI02G02120 OMERI08G02760 OMERI10G00090 OMERI03G33560 NCRNA_105 OMERI05G12490 OMERI03G27060 OMERI01G27590 OMERI01G14520 OMERI05G18550 OMERI04G22340 OMERI02G25790 OMERI06G04770 OMERI12G09620 OMERI07G21850 OMERI07G09460
OMERI01G02060 OMERI01G36330 OMERI02G14380 OMERI05G00110 OMERI05G08950 OMERI01G30030 OMERI04G11590 OMERI03G08640 OMERI03G15730 OMERI07G00500 OMERI04G01980 OMERI10G03700 OMERI05G21860 NCRNA_7225 OMERI06G21430 OMERI02G30060 OMERI09G11130 OMERI02G13750 OMERI04G08740 OMERI07G15910 OMERI03G34040 OMERI01G20130 OMERI01G17860 NBP35 OMERI01G02820
OMERI02G07750 OMERI04G14940 OMERI01G14730 OMERI07G03730 OMERI02G26090 NCRNA_589 OMERI03G28010 OMERI08G09230 OMERI05G00060 OMERI04G20850 OMERI02G18630 OMERI03G19830 OMERI06G04900 OMERI10G12120 OMERI04G14970 OMERI05G18430 OMERI03G06880 OMERI04G20230 OMERI04G00490 TRNA_292 OMERI02G18770 OMERI02G22670 OMERI06G07450 OMERI04G09450 OMERI02G08530
OMERI09G12160 OMERI05G21300 OMERI05G12530 TRNA_155 OMERI01G26840 OMERI01G40740 OMERI09G12880 OMERI03G00130 OMERI02G32350 OMERI04G03600 OMERI08G12170 OMERI03G17860 OMERI09G01600 OMERI06G26540 OMERI12G10560 OMERI01G13520 OMERI07G05380 OMERI06G03960 OMERI03G35100 OMERI11G14200 OMERI03G27410 OMERI04G19480 OMERI04G24380 OMERI06G17330 NCRNA_250
OMERI08G13480 OMERI02G27240 OMERI12G01490 OMERI03G15530 OMERI02G06530 OMERI11G10410 OMERI02G13880 OMERI03G38210 OMERI08G03170 OMERI06G15580 OMERI03G00640 OMERI06G04180 OMERI01G02130 OMERI12G05300 OMERI05G11710 OMERI02G03220 OMERI06G20240 OMERI02G34780 OMERI01G18730 OMERI06G19990 OMERI02G14370 TRNA_120 OMERI01G11400 NCRNA_832 OMERI04G17830
OMERI03G29840 OMERI04G18830 OMERI01G35960 OMERI01G31110 OMERI06G04260 OMERI03G14350 OMERI02G30100 OMERI08G06960 OMERI06G15770 OMERI01G24100 OMERI04G23000 OMERI10G14190 OMERI01G24640 OMERI05G15990 OMERI07G17340 OMERI01G32600 OMERI02G21010 OMERI11G18760 OMERI08G15890 OMERI05G12640 OMERI08G05090 OMERI06G19070 OMERI01G16940 OMERI03G06900 OMERI08G08350
OMERI06G20510 OMERI08G00530 OMERI06G00740 OMERI05G00680 OMERI01G03840 OMERI01G16570 OMERI06G13630 OMERI07G20000 OMERI03G02760 OMERI01G07180

Regulon: OMERI01G36460 targets
